L-threonine biosynthesis in Gordonia jinghuaiqii

Class: Amino-acid biosynthesis. Proteins placed by automatic annotation (unreviewed entries).

Sub-pathway: L-threonine from L-aspartate
Step 1 of 5: aspartate kinase (EC 2.7.2.4). Genes: H1R19_02065 (A0A7D7LS61)
  L-aspartate + ATP = 4-phospho-L-aspartate + ADP [RHEA:23776]
Step 2 of 5: aspartate-semialdehyde dehydrogenase (EC 1.2.1.11). Genes: asd (H1R19_02070, A0A7D7LUP8)
  L-aspartate 4-semialdehyde + phosphate + NADP(+) = 4-phospho-L-aspartate + NADPH + H(+) [RHEA:24284]
Step 3 of 5: homoserine dehydrogenase (EC 1.1.1.3). Genes: H1R19_09215 (A0A7D7M0P8)
  L-homoserine + NAD(+) = L-aspartate 4-semialdehyde + NADH + H(+) [RHEA:15757]
  L-homoserine + NADP(+) = L-aspartate 4-semialdehyde + NADPH + H(+) [RHEA:15761]
Step 4 of 5: homoserine kinase (EC 2.7.1.39). Genes: thrB (H1R19_09225, A0A7D7LZ12)
  L-homoserine + ATP = O-phospho-L-homoserine + ADP + H(+) [RHEA:13985]
Step 5 of 5: threonine synthase (EC 4.2.3.1). Genes: H1R19_09220 (A0A7D7LVC0)
  O-phospho-L-homoserine + H2O = L-threonine + phosphate [RHEA:10840]
